L-arginine biosynthesis in Antricoccus suffuscus

Class: Amino-acid biosynthesis. Proteins placed by automatic annotation (unreviewed entries).

Sub-pathway: N(2)-acetyl-L-ornithine from L-glutamate
Step 1 of 4: amino-acid N-acetyltransferase (EC 2.3.1.1); glutamate N-acetyltransferase (EC 2.3.1.35). Genes: argJ (CLV47_115111, A0A2T0ZWH7)
  L-glutamate + acetyl-CoA = N-acetyl-L-glutamate + CoA + H(+) [RHEA:24292]
  N(2)-acetyl-L-ornithine + L-glutamate = N-acetyl-L-glutamate + L-ornithine [RHEA:15349]
Step 2 of 4: acetylglutamate kinase (EC 2.7.2.8). Genes: argB (CLV47_115112, A0A2T0ZWL8)
  N-acetyl-L-glutamate + ATP = N-acetyl-L-glutamyl 5-phosphate + ADP [RHEA:14629]
Step 3 of 4: N-acetyl-gamma-glutamyl-phosphate reductase (EC 1.2.1.38). Genes: argC (CLV47_115110, A0A2T0ZWG2)
  N-acetyl-L-glutamate 5-semialdehyde + phosphate + NADP(+) = N-acetyl-L-glutamyl 5-phosphate + NADPH + H(+) [RHEA:21588]
Step 4 of 4: acetylornithine transaminase (EC 2.6.1.11). Genes: argD (CLV47_115113, A0A2T0ZWE4)
  N(2)-acetyl-L-ornithine + 2-oxoglutarate = N-acetyl-L-glutamate 5-semialdehyde + L-glutamate [RHEA:18049]

Sub-pathway: carbamoyl phosphate from bicarbonate
Step 1 of 1: carbamoyl-phosphate synthase (glutamine-hydrolyzing) (EC 6.3.5.5). Genes: carA (CLV47_11576, A0A2T0ZX37)
  hydrogencarbonate + L-glutamine + 2 ATP + H2O = carbamoyl phosphate + L-glutamate + 2 ADP + phosphate + 2 H(+) [RHEA:18633]
  L-glutamine + H2O = L-glutamate + NH4(+) [RHEA:15889]
Step 1 of 1: carbamoyl-phosphate synthase (glutamine-hydrolyzing) (EC 6.3.5.5); carbamoyl-phosphate synthase (ammonia) (EC 6.3.4.16). Genes: carB (CLV47_11577, A0A2T0ZWB7)
  hydrogencarbonate + L-glutamine + 2 ATP + H2O = carbamoyl phosphate + L-glutamate + 2 ADP + phosphate + 2 H(+) [RHEA:18633]
  hydrogencarbonate + NH4(+) + 2 ATP = carbamoyl phosphate + 2 ADP + phosphate + 2 H(+) [RHEA:18029]

Sub-pathway: L-arginine from L-ornithine and carbamoyl phosphate
Step 2 of 3: argininosuccinate synthase (EC 6.3.4.5). Genes: argG (CLV47_115116, A0A2T0ZX77)
  L-citrulline + L-aspartate + ATP = 2-(N(omega)-L-arginino)succinate + AMP + diphosphate + H(+) [RHEA:10932]
Step 3 of 3: argininosuccinate lyase (EC 4.3.2.1). Genes: argH (CLV47_115117, A0A2T0ZWF6)
  2-(N(omega)-L-arginino)succinate = fumarate + L-arginine [RHEA:24020]

Not placed at a step:
Other members. Genes: argR (CLV47_115115, A0A2T0ZWQ8)
